EMBL GEMs Kribbella catacumbae DSM 19601: Glycerophospholipid metabolism
Organism: Kribbella catacumbae DSM 19601
83 reactions and 22 genes.
The model file names no subsystems; reactions are grouped by the subsystem or pathway that their identifiers have in BiGG, VMH, KEGG or MetaCyc, so a group may be only a fragment of its pathway.

- 2-Acyl-sn-glycero-3-phosphoethanolamine (n-C12:0) + ATP + Dodecanoate (n-C12:0) => AMP + Phosphatidylethanolamine (didodecanoyl, n-C12:0) + Diphosphate in the cytosol. 2-acyl-glycerophospho-ethanolamine acyltransferase (n-C12:0), encoded by WP_020387213.1 or WP_020391655.1.
- 2-Acyl-sn-glycero-3-phosphoethanolamine (n-C14:0) + ATP + Tetradecanoate (n-C14:0) => AMP + Phosphatidylethanolamine (ditetradecanoyl, n-C14:0) + Diphosphate in the cytosol. 2-acyl-glycerophospho-ethanolamine acyltransferase (n-C14:0), encoded by WP_020387213.1 or WP_020391655.1.
- 2-Acyl-sn-glycero-3-phosphoethanolamine (n-C14:1) + ATP + Tetradecenoate (n-C14:1) => AMP + Phosphatidylethanolamine (ditetradec-7-enoyl, n-C14:1) + Diphosphate in the cytosol. 2-acyl-glycerophospho-ethanolamine acyltransferase (n-C14:1), encoded by WP_020387213.1 or WP_020391655.1.
- 2-Acyl-sn-glycero-3-phosphoethanolamine (n-C16:0) + ATP + Hexadecanoate (n-C16:0) => AMP + Phosphatidylethanolamine (dihexadecanoyl, n-C16:0) + Diphosphate in the cytosol. 2-acyl-glycerophospho-ethanolamine acyltransferase (n-C16:0) (EC 2.3.1.40), encoded by WP_020387213.1 or WP_020391655.1.
- 2-Acyl-sn-glycero-3-phosphoethanolamine (n-C16:1) + ATP + Hexadecenoate (n-C16:1) => AMP + Phosphatidylethanolamine (dihexadec-9enoyl, n-C16:1) + Diphosphate in the cytosol. 2-acyl-glycerophospho-ethanolamine acyltransferase (n-C16:1), encoded by WP_020387213.1 or WP_020391655.1.
- 2-Acyl-sn-glycero-3-phosphoethanolamine (n-C18:0) + ATP + Octadecanoate (n-C18:0) => AMP + Phosphatidylethanolamine (dioctadecanoyl, n-C18:0) + Diphosphate in the cytosol. 2-acyl-glycerophospho-ethanolamine acyltransferase (n-C18:0) (EC 2.3.1.40), encoded by WP_020387213.1 or WP_020391655.1.
- 2-Acyl-sn-glycero-3-phosphoethanolamine (n-C18:1) + ATP + Octadecenoate (n-C18:1) => AMP + Phosphatidylethanolamine (dioctadec-11-enoyl, n-C18:1) + Diphosphate in the cytosol. 2-acyl-glycerophospho-ethanolamine acyltransferase (n-C18:1), encoded by WP_020387213.1 or WP_020391655.1.
- 2-Acyl-sn-glycero-3-phosphoglycerol (n-C12:0) + ATP + Dodecanoate (n-C12:0) => AMP + Phosphatidylglycerol (didodecanoyl, n-C12:0) + Diphosphate in the cytosol. 2-acyl-glycerophospho-glycerol acyltransferase (n-C12:0), encoded by WP_020387213.1 or WP_020391655.1.
- 2-Acyl-sn-glycero-3-phosphoglycerol (n-C14:0) + ATP + Tetradecanoate (n-C14:0) => AMP + Phosphatidylglycerol (ditetradecanoyl, n-C14:0) + Diphosphate in the cytosol. 2-acyl-glycerophospho-glycerol acyltransferase (n-C14:0), encoded by WP_020387213.1 or WP_020391655.1.
- 2-Acyl-sn-glycero-3-phosphoglycerol (n-C14:1) + ATP + Tetradecenoate (n-C14:1) => AMP + Phosphatidylglycerol (ditetradec-7-enoyl, n-C14:1) + Diphosphate in the cytosol. 2-acyl-glycerophospho-glycerol acyltransferase (n-C14:1), encoded by WP_020387213.1 or WP_020391655.1.
- 2-Acyl-sn-glycero-3-phosphoglycerol (n-C16:0) + ATP + Hexadecanoate (n-C16:0) => AMP + Phosphatidylglycerol (dihexadecanoyl, n-C16:0) + Diphosphate in the cytosol. 2-acyl-glycerophospho-glycerol acyltransferase (n-C16:0), encoded by WP_020387213.1 or WP_020391655.1.
- 2-Acyl-sn-glycero-3-phosphoglycerol (n-C16:1) + ATP + Hexadecenoate (n-C16:1) => AMP + Phosphatidylglycerol (dihexadec-9-enoyl, n-C16:1) + Diphosphate in the cytosol. 2-acyl-glycerophospho-glycerol acyltransferase (n-C16:1), encoded by WP_020387213.1 or WP_020391655.1.
- 2-Acyl-sn-glycero-3-phosphoglycerol (n-C18:0) + ATP + Octadecanoate (n-C18:0) => AMP + Phosphatidylglycerol (dioctadecanoyl, n-C18:0) + Diphosphate in the cytosol. 2-acyl-glycerophospho-glycerol acyltransferase (n-C18:0), encoded by WP_020387213.1 or WP_020391655.1.
- 2-Acyl-sn-glycero-3-phosphoglycerol (n-C18:1) + ATP + Octadecenoate (n-C18:1) => AMP + Phosphatidylglycerol (dioctadec-11-enoyl, n-C18:1) + Diphosphate in the cytosol. 2-acyl-glycerophospho-glycerol acyltransferase (n-C18:1), encoded by WP_020387213.1 or WP_020391655.1.
- 1,2-Diacyl-sn-glycerol (ditetradec-7-enoyl, n-C14:1) + ATP => ADP + H+ + 1,2-ditetradec-7-enoyl-sn-glycerol 3-phosphate in the cytosol. Diacylglycerol kinase (n-C14:1), encoded by WP_020387549.1.
- 1,2-Diacyl-sn-glycerol (dihexadec-9-enoyl, n-C16:1) + ATP => ADP + H+ + 1,2-dihexadec-9-enoyl-sn-glycerol 3-phosphate in the cytosol. Diacylglycerol kinase (n-C16:1), encoded by WP_020387549.1.
- CTP + H+ + 1,2-dihexadec-9-enoyl-sn-glycerol 3-phosphate => CDP-1,2-dihexadec-9-enoylglycerol + Diphosphate in the cytosol. CDP-diacylglycerol synthetase (n-C16:1) (EC 2.7.7.41), no gene assigned.
- CDP-1,2-dihexadec-9-enoylglycerol + Glycerol 3-phosphate => CMP + H+ + Phosphatidylglycerophosphate (dihexadec-9-enoyl, n-C16:1) in the cytosol. Phosphatidylglycerol synthase (n-C16:1) (EC 2.7.8.5), no gene assigned.
- Sn-Glycero-3-phosphoethanolamine + H2O => Ethanolamine + Glycerol 3-phosphate + H+ in the cytosol. Glycerophosphodiester phosphodiesterase (Glycerophosphoethanolamine) (EC 3.1.4.46), encoded by WP_020386143.1 or WP_020390597.1 or WP_020391111.1 or WP_020391474.1 or WP_020391833.1 or WP_020392439.1.
- Dodecanoyl-ACP (n-C12:0ACP) + Glycerol 3-phosphate => 1-dodecanoyl-sn-glycerol 3-phosphate + Acyl carrier protein in the cytosol. Glycerol-3-phosphate acyltransferase (C12:0) (EC 2.3.1.15), no gene assigned.
- 1-dodecanoyl-sn-glycerol 3-phosphate + Dodecanoyl-ACP (n-C12:0ACP) => Acyl carrier protein + 1,2-didodecanoyl-sn-glycerol 3-phosphate in the cytosol. 1-tetradecanoyl-sn-glycerol 3-phosphate O-acyltransferase (n-C12:0) (EC 2.3.1.51), encoded by WP_020388023.1.
- H2O + 1,2-didodecanoyl-sn-glycerol 3-phosphate => 1,2-Diacyl-sn-glycerol (didodecanoyl, n-C12:0) + Phosphate in the cytosol. Phosphatidate phosphatase (n-C12:0), no gene assigned.
- 1,2-Diacyl-sn-glycerol (didodecanoyl, n-C12:0) + ATP => ADP + H+ + 1,2-didodecanoyl-sn-glycerol 3-phosphate in the cytosol. Diacylglycerol kinase (n-C12:0), encoded by WP_020387549.1.
- Glycerol 3-phosphate + Myristoyl-ACP (n-C14:0ACP) => 1-tetradecanoyl-sn-glycerol 3-phosphate + Acyl carrier protein in the cytosol. Glycerol-3-phosphate acyltransferase (C14:0) (EC 2.3.1.15), no gene assigned.
- 1-tetradecanoyl-sn-glycerol 3-phosphate + Myristoyl-ACP (n-C14:0ACP) => Acyl carrier protein + 1,2-ditetradecanoyl-sn-glycerol 3-phosphate in the cytosol. 1-tetradecanoyl-sn-glycerol 3-phosphate O-acyltransferase (n-C14:0) (EC 2.3.1.51), encoded by WP_020388023.1.
- H2O + 1,2-ditetradecanoyl-sn-glycerol 3-phosphate => 1,2-Diacyl-sn-glycerol (ditetradecanoyl, n-C14:0) + Phosphate in the cytosol. Phosphatidate phosphatase (n-C14:0), no gene assigned.
- 1,2-Diacyl-sn-glycerol (ditetradecanoyl, n-C14:0) + ATP => ADP + H+ + 1,2-ditetradecanoyl-sn-glycerol 3-phosphate in the cytosol. Diacylglycerol kinase (n-C14:0), encoded by WP_020387549.1.
- Glycerol 3-phosphate + Palmitoyl-ACP (n-C16:0ACP) => 1-hexadecanoyl-sn-glycerol 3-phosphate + Acyl carrier protein in the cytosol. Glycerol-3-phosphate acyltransferase (C16:0) (EC 2.3.1.15), no gene assigned.
- 1-hexadecanoyl-sn-glycerol 3-phosphate + Palmitoyl-ACP (n-C16:0ACP) => Acyl carrier protein + 1,2-dihexadecanoyl-sn-glycerol 3-phosphate in the cytosol. 1-hexadecanoyl-sn-glycerol 3-phosphate O-acyltransferase (n-C16:0) (EC 2.3.1.51), encoded by WP_020387216.1 or WP_020388023.1 or WP_020388382.1 or WP_020389337.1.
- CTP + H+ + 1,2-dihexadecanoyl-sn-glycerol 3-phosphate => CDP-1,2-dihexadecanoylglycerol + Diphosphate in the cytosol. CDP-diacylglycerol synthetase (n-C16:0) (EC 2.7.7.41), encoded by WP_020391160.1.
- CDP-1,2-dihexadecanoylglycerol + Myo-Inositol => CMP + H+ + Phosphatidyl 1D myo inositol in the cytosol. CDPPT160, encoded by WP_040453743.1.
- CDP-1,2-dihexadecanoylglycerol + Glycerol 3-phosphate => CMP + H+ + Phosphatidylglycerophosphate (dihexadecanoyl, n-C16:0) in the cytosol. Phosphatidylglycerol synthase (n-C16:0) (EC 2.7.8.5), encoded by WP_020387264.1 or WP_020389929.1.
- H2O + 1,2-dihexadecanoyl-sn-glycerol 3-phosphate => 1,2-Diacyl-sn-glycerol (dihexadecanoyl, n-C16:0) + Phosphate in the cytosol. Phosphatidate phosphatase (n-C16:0) (EC 3.1.3.4), encoded by WP_020391262.1.
- 1,2-Diacyl-sn-glycerol (dihexadecanoyl, n-C16:0) + ATP => ADP + H+ + 1,2-dihexadecanoyl-sn-glycerol 3-phosphate in the cytosol. Diacylglycerol kinase (n-C16:0) (EC 2.7.1.107), encoded by WP_020387549.1.
- Glycerol 3-phosphate + Cis-hexadec-9-enoyl-[acyl-carrier protein] (n-C16:1) => 1-hexadec-9-enoyl-sn-glycerol 3-phosphate + Acyl carrier protein in the cytosol. Glycerol-3-phosphate acyltransferase (C16:1) (EC 2.3.1.15), no gene assigned.
- 1-hexadec-9-enoyl-sn-glycerol 3-phosphate + Cis-hexadec-9-enoyl-[acyl-carrier protein] (n-C16:1) => Acyl carrier protein + 1,2-dihexadec-9-enoyl-sn-glycerol 3-phosphate in the cytosol. 1-hexadec-7-enoyl-sn-glycerol 3-phosphate O-acyltransferase (n-C16:1) (EC 2.3.1.51), encoded by WP_020388023.1 or WP_020389337.1.
- Glycerol 3-phosphate + Octadecanoyl-ACP (n-C18:0ACP) => 1-octadecanoyl-sn-glycerol 3-phosphate + Acyl carrier protein in the cytosol. Glycerol-3-phosphate acyltransferase (C18:0) (EC 2.3.1.15), no gene assigned.
- 1-octadecanoyl-sn-glycerol 3-phosphate + Octadecanoyl-ACP (n-C18:0ACP) => Acyl carrier protein + 1,2-dioctadecanoyl-sn-glycerol 3-phosphate in the cytosol. 1-octadecanoyl-sn-glycerol 3-phosphate O-acyltransferase (n-C18:0) (EC 2.3.1.51), encoded by WP_020388023.1 or WP_020389337.1.
- H2O + 1,2-dioctadecanoyl-sn-glycerol 3-phosphate => 1,2-Diacyl-sn-glycerol (dioctadecanoyl, n-C18:0) + Phosphate in the cytosol. Phosphatidate phosphatase (n-C18:0), no gene assigned.
- 1,2-Diacyl-sn-glycerol (dioctadecanoyl, n-C18:0) + ATP => ADP + H+ + 1,2-dioctadecanoyl-sn-glycerol 3-phosphate in the cytosol. Diacylglycerol kinase (n-C18:0), encoded by WP_020387549.1.
- Glycerol 3-phosphate + Cis-octadec-11-enoyl-[acyl-carrier protein] (n-C18:1) => 1-octadec-11-enoyl-sn-glycerol 3-phosphate + Acyl carrier protein in the cytosol. Glycerol-3-phosphate acyltransferase (C18:1) (EC 2.3.1.15), no gene assigned.
- 1-octadec-11-enoyl-sn-glycerol 3-phosphate + Cis-octadec-11-enoyl-[acyl-carrier protein] (n-C18:1) => Acyl carrier protein + 1,2-dioctadec-11-enoyl-sn-glycerol 3-phosphate in the cytosol. 1-octadec-7-enoyl-sn-glycerol 3-phosphate O-acyltransferase (n-C18:1) (EC 2.3.1.51), encoded by WP_020388023.1 or WP_020389337.1.
- H2O + 1,2-dioctadec-11-enoyl-sn-glycerol 3-phosphate => 1,2-Diacyl-sn-glycerol (dioctadec-11-enoyl, n-C18:1) + Phosphate in the cytosol. Phosphatidate phosphatase (n-C18:1), no gene assigned.
- 1,2-Diacyl-sn-glycerol (dioctadec-11-enoyl, n-C18:1) + ATP => ADP + H+ + 1,2-dioctadec-11-enoyl-sn-glycerol 3-phosphate in the cytosol. Diacylglycerol kinase (n-C18:1), encoded by WP_020387549.1.
- Glycerol 3-phosphate + NAD+ <=> Dihydroxyacetone phosphate + H+ + NADH in the cytosol. Glycerol-3-phosphate dehydrogenase (NAD) (EC 1.1.1.94), encoded by WP_020386698.1 or WP_020389338.1 or WP_051084601.1.
- Glycerophosphoglycerol + H2O => Glycerol + Glycerol 3-phosphate + H+ in the cytosol. Glycerophosphodiester phosphodiesterase (Glycerophosphoglycerol) (EC 3.1.4.46), encoded by WP_020391111.1 or WP_020391474.1 or WP_020391833.1.
- H2O + 1,2-ditetradec-7-enoyl-sn-glycerol 3-phosphate => 1,2-Diacyl-sn-glycerol (ditetradec-7-enoyl, n-C14:1) + Phosphate in the periplasm. Phosphatidate phosphatase (periplasmic, n-C14:1), no gene assigned.
- H2O + 1,2-dihexadecanoyl-sn-glycerol 3-phosphate => 1,2-Diacyl-sn-glycerol (dihexadecanoyl, n-C16:0) + Phosphate in the periplasm. Phosphatidate phosphatase (periplasmic, n-C16:0) (EC 3.1.3.4), no gene assigned.
- H2O + Phosphatidylglycerophosphate (dihexadecanoyl, n-C16:0) => Phosphatidylglycerol (dihexadecanoyl, n-C16:0) + Phosphate in the periplasm. Phosphatidylglycerol phosphate phosphatase (periplasm, n-C16:0) (EC 3.1.3.27), no gene assigned.
- H2O + Phosphatidylglycerol (dihexadecanoyl, n-C16:0) => 2-Acyl-sn-glycero-3-phosphoglycerol (n-C16:0) + H+ + Hexadecanoate (n-C16:0) in the periplasm. Phospholipase A1 (phosphatidylglycerol, n-C16:0) (periplasm), no gene assigned.
- H2O + Phosphatidylglycerol (dihexadecanoyl, n-C16:0) => 1-Acyl-sn-glycero-3-phosphoglycerol (n-C16:0) + H+ + Hexadecanoate (n-C16:0) in the periplasm. Phospholipase A2 (phosphatidylglycerol, n-C16:0) (periplasm), no gene assigned.
- 1-Acyl-sn-glycero-3-phosphoglycerol (n-C16:0) + H2O => Glycerophosphoglycerol + H+ + Hexadecanoate (n-C16:0) in the periplasm. Lysophospholipase L1 (2-acylglycerophosphoglycerol, n-C16:0) (periplasm), no gene assigned.
- H2O + Phosphatidylglycerophosphate (dihexadec-9-enoyl, n-C16:1) => Phosphatidylglycerol (dihexadec-9-enoyl, n-C16:1) + Phosphate in the periplasm. Phosphatidylglycerol phosphate phosphatase (periplasm, n-C16:1) (EC 3.1.3.27), no gene assigned.
- 2 Phosphatidylglycerol (dihexadec-9-enoyl, n-C16:1) <=> Cardiolipin (tetrahexadec-9-enoyl, n-C16:1) + Glycerol in the periplasm. Cardiolipin synthase (periplasmic, n-C16:1), encoded by WP_020385478.1.
- Cardiolipin (tetrahexadec-9-enoyl, n-C16:1) + H2O => H+ + 1,2-dihexadec-9-enoyl-sn-glycerol 3-phosphate + Phosphatidylglycerol (dihexadec-9-enoyl, n-C16:1) in the periplasm. Cardiolipin hydrolase (periplasm, n-C16:1), no gene assigned.
- H2O + 1,2-dihexadec-9-enoyl-sn-glycerol 3-phosphate => 1,2-Diacyl-sn-glycerol (dihexadec-9-enoyl, n-C16:1) + Phosphate in the periplasm. Phosphatidate phosphatase (periplasmic, n-C16:1), no gene assigned.
- H2O + 1,2-dihexadec-9-enoyl-sn-glycerol 3-phosphate => 1-hexadec-9-enoyl-sn-glycerol 3-phosphate + H+ + Hexadecenoate (n-C16:1) in the periplasm. Phospholipase A2 (phosphatidate, n-C16:1) (periplasm), no gene assigned.
- 1-hexadec-9-enoyl-sn-glycerol 3-phosphate + H2O => Glycerol 3-phosphate + H+ + Hexadecenoate (n-C16:1) in the periplasm. Lysophospholipase L1 (2-acylglycerophosphotidate, n-C16:1) (periplasm), no gene assigned.
- H2O + Phosphatidylglycerol (dihexadec-9-enoyl, n-C16:1) => 2-Acyl-sn-glycero-3-phosphoglycerol (n-C16:1) + H+ + Hexadecenoate (n-C16:1) in the periplasm. Phospholipase A1 (phosphatidylglycerol, n-C16:1) (periplasm), no gene assigned.
- H2O + Phosphatidylethanolamine (didodecanoyl, n-C12:0) => 2-Acyl-sn-glycero-3-phosphoethanolamine (n-C12:0) + Dodecanoate (n-C12:0) + H+ in the periplasm. Phospholipase A1 (phosphatidylethanolamine, n-C12:0) (periplasm), no gene assigned.
- H2O + Phosphatidylethanolamine (ditetradecanoyl, n-C14:0) => 2-Acyl-sn-glycero-3-phosphoethanolamine (n-C14:0) + H+ + Tetradecanoate (n-C14:0) in the periplasm. Phospholipase A1 (phosphatidylethanolamine, n-C14:0) (periplasm), no gene assigned.
- H2O + Phosphatidylethanolamine (ditetradec-7-enoyl, n-C14:1) => 2-Acyl-sn-glycero-3-phosphoethanolamine (n-C14:1) + H+ + Tetradecenoate (n-C14:1) in the periplasm. Phospholipase A1 (phosphatidylethanolamine, n-C14:1) (periplasm), no gene assigned.
- H2O + Phosphatidylethanolamine (dihexadecanoyl, n-C16:0) => 2-Acyl-sn-glycero-3-phosphoethanolamine (n-C16:0) + H+ + Hexadecanoate (n-C16:0) in the periplasm. Phospholipase A1 (phosphatidylethanolamine, n-C16:0) (periplasm) (EC 3.1.1.32), no gene assigned.
- H2O + Phosphatidylethanolamine (dihexadec-9enoyl, n-C16:1) => 2-Acyl-sn-glycero-3-phosphoethanolamine (n-C16:1) + H+ + Hexadecenoate (n-C16:1) in the periplasm. Phospholipase A1 (phosphatidylethanolamine, n-C16:1) (periplasm), no gene assigned.
- H2O + Phosphatidylethanolamine (dioctadecanoyl, n-C18:0) => 2-Acyl-sn-glycero-3-phosphoethanolamine (n-C18:0) + H+ + Octadecanoate (n-C18:0) in the periplasm. Phospholipase A1 (phosphatidylethanolamine, n-C18:0) (periplasm) (EC 3.1.1.32), no gene assigned.
- H2O + Phosphatidylethanolamine (dioctadec-11-enoyl, n-C18:1) => 2-Acyl-sn-glycero-3-phosphoethanolamine (n-C18:1) + H+ + Octadecenoate (n-C18:1) in the periplasm. Phospholipase A1 (phosphatidylethanolamine, n-C18:1) (periplasm), no gene assigned.
- H2O + Phosphatidylglycerol (didodecanoyl, n-C12:0) => 2-Acyl-sn-glycero-3-phosphoglycerol (n-C12:0) + Dodecanoate (n-C12:0) + H+ in the periplasm. Phospholipase A1 (phosphatidylglycerol, n-C12:0) (periplasm), no gene assigned.
- H2O + Phosphatidylglycerol (ditetradecanoyl, n-C14:0) => 2-Acyl-sn-glycero-3-phosphoglycerol (n-C14:0) + H+ + Tetradecanoate (n-C14:0) in the periplasm. Phospholipase A1 (phosphatidylglycerol, n-C14:0) (periplasm), no gene assigned.
- H2O + Phosphatidylglycerol (ditetradec-7-enoyl, n-C14:1) => 2-Acyl-sn-glycero-3-phosphoglycerol (n-C14:1) + H+ + Tetradecenoate (n-C14:1) in the periplasm. Phospholipase A1 (phosphatidylglycerol, n-C14:1) (periplasm), no gene assigned.
- H2O + Phosphatidylglycerol (dioctadecanoyl, n-C18:0) => 2-Acyl-sn-glycero-3-phosphoglycerol (n-C18:0) + H+ + Octadecanoate (n-C18:0) in the periplasm. Phospholipase A1 (phosphatidylglycerol, n-C18:0) (periplasm), no gene assigned.
- H2O + Phosphatidylglycerol (dioctadec-11-enoyl, n-C18:1) => 2-Acyl-sn-glycero-3-phosphoglycerol (n-C18:1) + H+ + Octadecenoate (n-C18:1) in the periplasm. Phospholipase A1 (phosphatidylglycerol, n-C18:1) (periplasm), no gene assigned.
- H2O + 1,2-didodecanoyl-sn-glycerol 3-phosphate => 1-dodecanoyl-sn-glycerol 3-phosphate + Dodecanoate (n-C12:0) + H+ in the periplasm. Phospholipase A2 (phosphatidate, n-C12:0) (periplasm) (EC 3.1.1.4), no gene assigned.
- 1-dodecanoyl-sn-glycerol 3-phosphate + H2O => Dodecanoate (n-C12:0) + Glycerol 3-phosphate + H+ in the periplasm. Lysophospholipase L1 (2-acylglycerophosphotidate, n-C12:0) (periplasm) (EC 3.1.1.5), no gene assigned.
- H2O + 1,2-ditetradecanoyl-sn-glycerol 3-phosphate => 1-tetradecanoyl-sn-glycerol 3-phosphate + H+ + Tetradecanoate (n-C14:0) in the periplasm. Phospholipase A2 (phosphatidate, n-C14:0) (periplasm) (EC 3.1.1.4), no gene assigned.
- 1-tetradecanoyl-sn-glycerol 3-phosphate + H2O => Glycerol 3-phosphate + H+ + Tetradecanoate (n-C14:0) in the periplasm. Lysophospholipase L1 (2-acylglycerophosphotidate, n-C14:0) (periplasm) (EC 3.1.1.5), no gene assigned.
- H2O + 1,2-dioctadecanoyl-sn-glycerol 3-phosphate => 1-octadecanoyl-sn-glycerol 3-phosphate + H+ + Octadecanoate (n-C18:0) in the periplasm. Phospholipase A2 (phosphatidate, n-C18:0) (periplasm) (EC 3.1.1.4), no gene assigned.
- 1-octadecanoyl-sn-glycerol 3-phosphate + H2O => Glycerol 3-phosphate + H+ + Octadecanoate (n-C18:0) in the periplasm. Lysophospholipase L1 (2-acylglycerophosphotidate, n-C18:0) (periplasm) (EC 3.1.1.5), no gene assigned.
- H2O + 1,2-dioctadec-11-enoyl-sn-glycerol 3-phosphate => 1-octadec-11-enoyl-sn-glycerol 3-phosphate + H+ + Octadecenoate (n-C18:1) in the periplasm. Phospholipase A2 (phosphatidate, n-C18:1) (periplasm), no gene assigned.
- 1-octadec-11-enoyl-sn-glycerol 3-phosphate + H2O => Glycerol 3-phosphate + H+ + Octadecenoate (n-C18:1) in the periplasm. Lysophospholipase L1 (2-acylglycerophosphotidate, n-C18:1) (periplasm), no gene assigned.
- H2O + Cdp diacylglycerol (C16:0, C19:0) => CMP + 2 H+ + 1,2-sn-glycerol 3-phosphate in the cytosol. CDP-Diacylglycerol pyrophostatase (C16:0, C19:0), no gene assigned.
- CTP + H+ + 1,2-sn-glycerol 3-phosphate => Diphosphate + Cdp diacylglycerol (C16:0, C19:0) in the cytosol. CDP-diacylglycerol synthetase (C16:0, C19:0), encoded by WP_020391160.1.
- H2O + Cdp diacylglycerol (C19:0, C19:0) => CMP + 2 H+ + 1,2-sn-glycerol 3-phosphate in the cytosol. CDAPPA190, no gene assigned.
- CTP + H+ + 1,2-sn-glycerol 3-phosphate => Diphosphate + Cdp diacylglycerol (C19:0, C19:0) in the cytosol. DASYN190190, encoded by WP_020391160.1.

Genes: WP_020387213.1, WP_020391655.1, WP_020388023.1, WP_020387216.1, WP_020388382.1, WP_020389337.1, WP_040453743.1, WP_020385478.1, WP_020387549.1, WP_020391160.1, WP_020386698.1, WP_020389338.1, WP_051084601.1, WP_020386143.1, WP_020390597.1, WP_020391111.1, WP_020391474.1, WP_020391833.1, WP_020392439.1, WP_020391262.1, WP_020387264.1, WP_020389929.1